7-cyano-7-deazaguanine biosynthesis in Cupriavidus plantarum

Class: Purine metabolism. Proteins placed by automatic annotation (unreviewed entries).

Member: 6-carboxytetrahydropterin synthase (EC 4.1.2.50). Genes: C7419_1011135 (A0A316F188)
  7,8-dihydroneopterin 3'-triphosphate + H2O = 6-carboxy-5,6,7,8-tetrahydropterin + triphosphate + acetaldehyde + 2 H(+) [RHEA:27966]
Member: 7-carboxy-7-deazaguanine synthase (EC 4.3.99.3). Genes: queE (C7419_1011134, A0A316EYY3)
  6-carboxy-5,6,7,8-tetrahydropterin + H(+) = 7-carboxy-7-carbaguanine + NH4(+) [RHEA:27974]
Member: 7-cyano-7-deazaguanine synthase (EC 6.3.4.20). Genes: queC (C7419_1012132, A0A316F3Z8)
  7-carboxy-7-carbaguanine + NH4(+) + 2 ATP = 7-cyano-7-carbaguanine + 2 AMP + 2 diphosphate + 2 H(+) [RHEA:27982]
